Organism: Formosimonas limnophila. Proteins placed by automatic annotation (unreviewed entries).

Sub-pathway: D-ribose 5-phosphate from D-ribulose 5-phosphate (non-oxidative stage)
Step 1 of 1: ribose-5-phosphate isomerase (EC 5.3.1.6). Genes: rpiA (GCM10009007_10140, A0A8J3CGS7)
  aldehydo-D-ribose 5-phosphate = D-ribulose 5-phosphate [RHEA:14657]

Sub-pathway: D-glyceraldehyde 3-phosphate and beta-D-fructose 6-phosphate from D-ribose 5-phosphate and D-xylulose 5-phosphate (non-oxidative stage)
Step 2 of 3: transaldolase (EC 2.2.1.2). Genes: tal (GCM10009007_02620, A0A8J3CFV6)
  D-sedoheptulose 7-phosphate + D-glyceraldehyde 3-phosphate = D-erythrose 4-phosphate + beta-D-fructose 6-phosphate [RHEA:17053]

Sub-pathway: D-ribulose 5-phosphate from D-glucose 6-phosphate (oxidative stage)
Step 1 of 3: glucose-6-phosphate dehydrogenase (NADP(+)) (EC 1.1.1.49); glucose-6-phosphate dehydrogenase [NAD(P)(+)] (EC 1.1.1.363). Genes: zwf (GCM10009007_13280, A0A8J3CN21)
  D-glucose 6-phosphate + NADP(+) = 6-phospho-D-glucono-1,5-lactone + NADPH + H(+) [RHEA:15841]
Step 3 of 3: phosphogluconate dehydrogenase (NADP(+)-dependent, decarboxylating) (EC 1.1.1.44). Genes: gndA (GCM10009007_01630, A0A8J3FZ21)
  6-phospho-D-gluconate + NADP(+) = D-ribulose 5-phosphate + CO2 + NADPH [RHEA:10116]

Pathway: pentose phosphate pathway (carbohydrate degradation) in Formosimonas limnophila.
